Riboflavin/FAD biosynthesis in Candidatus Evansia muelleri

Genome GCA_000953435.1 (Gammaproteobacteria); 1 of 12 orthologous groups present.

- RibE, 6,7-dimethyl-8-ribityllumazine synthase (COG0054; EC 2.5.1.78): CEM_157 (CDZ16425.1, 161 aa)
Not found in this genome: ribA (COG0807), gch3 (COG2429), ArfB (COG1402), RibD1 (COG0117), RibD2 (COG1985), RibB (COG0108), RibC (COG0307), RibCA (COG1731), RifK (COG1339), RibF1 (COG0196), RibL (COG0615)
